# Vesicle trafficking > Golgi-ER retrograde trafficking > Coat protein I (COPI) coatomer machinery > coat protein complex > cargo adaptor F-subcomplex

Organism: Musa acuminata
Source: MapMan bin assignment (PLAZA 5.0)

Vesicle trafficking > Golgi-ER retrograde trafficking > Coat protein I (COPI) coatomer machinery > coat protein complex > cargo adaptor F-subcomplex > subunit beta (3):
Ma06_g05380, Ma07_g15810, Ma10_g23310

Vesicle trafficking > Golgi-ER retrograde trafficking > Coat protein I (COPI) coatomer machinery > coat protein complex > cargo adaptor F-subcomplex > subunit gamma (3):
Ma03_g27280, Ma07_g28340, Ma08_g05080

Vesicle trafficking > Golgi-ER retrograde trafficking > Coat protein I (COPI) coatomer machinery > coat protein complex > cargo adaptor F-subcomplex > subunit delta (2):
Ma04_g04320, Ma03_g20910

Vesicle trafficking > Golgi-ER retrograde trafficking > Coat protein I (COPI) coatomer machinery > coat protein complex > cargo adaptor F-subcomplex > subunit zeta (2):
Ma09_g01680, Ma07_g15170

Identifier: 22.2.1.1.4
Parent bin: Vesicle trafficking > Golgi-ER retrograde trafficking > Coat protein I (COPI) coatomer machinery > coat protein complex
Child terms with annotated genes: Vesicle trafficking > Golgi-ER retrograde trafficking > Coat protein I (COPI) coatomer machinery > coat protein complex > cargo adaptor F-subcomplex > subunit beta (3); Vesicle trafficking > Golgi-ER retrograde trafficking > Coat protein I (COPI) coatomer machinery > coat protein complex > cargo adaptor F-subcomplex > subunit gamma (3); Vesicle trafficking > Golgi-ER retrograde trafficking > Coat protein I (COPI) coatomer machinery > coat protein complex > cargo adaptor F-subcomplex > subunit delta (2); Vesicle trafficking > Golgi-ER retrograde trafficking > Coat protein I (COPI) coatomer machinery > coat protein complex > cargo adaptor F-subcomplex > subunit zeta (2)
